Organism: Acidihalobacter yilgarnensis F5, genome GCF_001753245.1 (Gammaproteobacteria); 5 of 11 orthologous groups of one pathway present.

- SsnA, Cytosine deaminase (COG0402; EC 3.5.4.1): BI364_RS02000 (WP_070077334.1, 450 aa), BI364_RS02005 (WP_070077335.1, 420 aa), BI364_RS02025 (WP_070077338.1, 421 aa), BI364_RS06345 (WP_070078013.1, 444 aa)
  cytosine + H2O + H(+) = uracil + NH4(+)
- Upp, Uracil phosphoribosyltransferase (COG0035; EC 2.4.2.9): BI364_RS02175 (WP_233279563.1, 215 aa)
  UMP + diphosphate = 5-phospho-alpha-D-ribose 1-diphosphate + uracil
- PyrR, Uracil phosphoribosyltransferase (COG2065; EC 2.4.2.9): BI364_RS01380 (WP_070077228.1, 175 aa)
  UMP + diphosphate = 5-phospho-alpha-D-ribose 1-diphosphate + uracil
- NrdB, Ribonucleotide reductase beta subunit (COG0208; EC 1.17.4.1): BI364_RS10120 (WP_070078632.1, 367 aa), BI364_RS12885 (WP_070079097.1, 377 aa)
  a 2'-deoxyribonucleoside 5'-diphosphate + [thioredoxin]-disulfide + H2O = a ribonucleoside 5'-diphosphate + [thioredoxin]-dithiol
- NrdA, Ribonucleotide reductase alpha subunit (COG0209; EC 1.17.4.1): BI364_RS07255 (WP_083251225.1, 966 aa), BI364_RS12880 (WP_070079096.1, 950 aa)
  a 2'-deoxyribonucleoside 5'-diphosphate + [thioredoxin]-disulfide + H2O = a ribonucleoside 5'-diphosphate + [thioredoxin]-dithiol
Not found in this genome: Cdd (COG0295), Udk (COG0572), DeoA (COG0213), Tdk (COG1435), Udp (COG2820), URH1 (COG1957)

Pathway or system: Pyrimidine salvage.
